Transport, Outer Membrane Porin in Desulfovibrio salexigens DSM 2638
Subsystem of EMBL GEMs Desulfovibrio salexigens DSM 2638, a genome-scale metabolic model of Desulfovibrio salexigens DSM 2638. It holds 61 reactions and 3 genes.
The model file names no subsystems; reactions are grouped by the subsystem or pathway that their identifiers have in BiGG, VMH, KEGG or MetaCyc, so a group may be only a fragment of its pathway.

reaction | equation | compartment | EC | gene rule | PMID
ACtex: Acetate transport via diffusion (extracellular to periplasm) | Acetate [extracellular space] ⇌ Acetate [periplasm] | several | - | WP_012765665.1 or WP_015850496.1 | -
AGMtex: Agmatine transport via diffusion (extracellular to periplasm) | Agmatine [extracellular space] ⇌ Agmatine [periplasm] | several | - | - | -
ANHGMtex: GlcNAc-anhMurNAc transport via diffusion (extracellular to periplasm) | N-Acetyl-D-glucosamine(anhydrous)N-Acetylmuramic acid [extracellular space] ⇌ N-Acetyl-D-glucosamine(anhydrous)N-Acetylmuramic acid [periplasm] | several | - | - | -
ARBtex: L-arabinose transport via diffusion (extracellular to periplasm) | L-Arabinose [extracellular space] ⇌ L-Arabinose [periplasm] | several | - | - | -
ASO3tex: Arsenite transport via diffusion (extracellular to periplasm) | Arsenite [extracellular space] ⇌ Arsenite [periplasm] | several | - | - | -
ASPtex: L-aspartate transport via diffusion (extracellular to periplasm) | L-Aspartate [extracellular space] ⇌ L-Aspartate [periplasm] | several | - | - | -
BUTtex: Butyrate transport via diffusion (extracellular to periplasm) | Butyrate (n-C4:0) [extracellular space] ⇌ Butyrate (n-C4:0) [periplasm] | several | - | WP_012765665.1 or WP_015850496.1 | -
CA2tex: Calcium (Ca+2) transport via diffusion (extracellular to periplasm) | Calcium [extracellular space] ⇌ Calcium [periplasm] | several | 3.6.3.8 | WP_012765665.1 or WP_015850496.1 | -
CD2tex: Cadmium (Cd+2) transport via diffusion (extracellular to periplasm) | Cadmium [extracellular space] ⇌ Cadmium [periplasm] | several | - | WP_012765665.1 or WP_015850496.1 | -
CGLYtex: L-Cysteinylglycine transport via diffusion (extracellular to periplasm) | Cys-Gly [extracellular space] ⇌ Cys-Gly [periplasm] | several | - | - | -
CHTBStex: Chitobiose transport via diffusion (extracellular to periplasm) | N,N'-diacetylchitobiose [extracellular space] ⇌ N,N'-diacetylchitobiose [periplasm] | several | - | - | -
CLtex: Chloride (Cl-1) transport via diffusion (extracellular to periplasm) | Chloride [extracellular space] ⇌ Chloride [periplasm] | several | - | WP_012765665.1 or WP_015850496.1 | -
CO2tex: CO2 transport via diffusion (extracellular to periplasm) | CO2 [extracellular space] ⇌ CO2 [periplasm] | several | - | WP_012765665.1 or WP_015850496.1 | -
COBALT2tex: Cobalt (Co+2) transport via diffusion (extracellular to periplasm) | Co2+ [extracellular space] ⇌ Co2+ [periplasm] | several | - | WP_012765665.1 or WP_015850496.1 | -
CU2tex: Copper (Cu+2) transport via diffusion (extracellular to periplasm) | Cu2+ [extracellular space] ⇌ Cu2+ [periplasm] | several | - | WP_012765665.1 or WP_015850496.1 | -
DALAtex: D-Alanine transport via diffusion (extracellular to periplasm) | D-Alanine [extracellular space] ⇌ D-Alanine [periplasm] | several | - | - | -
DCAtex: Decanoate transport via diffusion (extracellular to periplasm) | Decanoate (n-C10:0) [extracellular space] ⇌ Decanoate (n-C10:0) [periplasm] | several | - | - | -
ETOHtex: Ethanol transport via diffusion (extracellular to periplasm) | Ethanol [extracellular space] ⇌ Ethanol [periplasm] | several | - | WP_012765665.1 or WP_015850496.1 | -
FE2tex: Iron (II) transport via diffusion (extracellular to periplasm) | Fe2+ [extracellular space] ⇌ Fe2+ [periplasm] | several | - | WP_012765665.1 or WP_015850496.1 | -
FE3tex: Iron (III) transport via diffusion (extracellular to periplasm) | Fe3+ [extracellular space] ⇌ Fe3+ [periplasm] | several | - | WP_012765665.1 or WP_015850496.1 | -
FORtex: Formate transport via diffusion (extracellular to periplasm) | Formate [extracellular space] ⇌ Formate [periplasm] | several | - | WP_012765665.1 or WP_015850496.1 | -
FRUtex: D-fructose transport via diffusion (extracellular to periplasm) | D-Fructose [extracellular space] ⇌ D-Fructose [periplasm] | several | - | - | -
G3PEtex: Glycero-3-phosphoethanolamine transport via diffusion (extracellular to periplasm) | Sn-Glycero-3-phosphoethanolamine [extracellular space] ⇌ Sn-Glycero-3-phosphoethanolamine [periplasm] | several | - | - | -
GLCtex: Glucose transport via diffusion (extracellular to periplasm) | D-Glucose [extracellular space] ⇌ D-Glucose [periplasm] | several | - | - | -
GLCURtex: D-glucuronat transport via diffusion (extracellular to periplasm) | D-Glucuronate [extracellular space] ⇌ D-Glucuronate [periplasm] | several | - | WP_012765665.1 or WP_015850496.1 | -
GLNtex: L-glutamine transport via diffusion (extracellular to periplasm) | L-Glutamine [extracellular space] ⇌ L-Glutamine [periplasm] | several | - | - | -
GLYCtex: Glycerol transport via diffusion (extracellular to periplasm) | Glycerol [extracellular space] ⇌ Glycerol [periplasm] | several | - | WP_012765665.1 or WP_015850496.1 | -
GLYtex: Glycine transport via diffusion (extracellular to periplasm) | Glycine [extracellular space] ⇌ Glycine [periplasm] | several | - | - | -
H2Otex: H2O transport via diffusion (extracellular to periplasm) | H2O [extracellular space] ⇌ H2O [periplasm] | several | - | WP_012765665.1 or WP_015850496.1 or WP_015851124.1 (can also be spontaneous) | -
H2tex: Hydrogen transport via diffusion (extracellular to periplasm) | H2 [extracellular space] ⇌ H2 [periplasm] | several | - | WP_012765665.1 or WP_015850496.1 | -
HCINNMtex: 3-hydroxycinnamic acid transport via diffusion (extracellular to periplasm) | 3-hydroxycinnamic acid [extracellular space] ⇌ 3-hydroxycinnamic acid [periplasm] | several | - | - | -
Htex: Proton transport via diffusion (extracellular to periplasm) | H+ [extracellular space] ⇌ H+ [periplasm] | several | - | WP_012765665.1 or WP_015850496.1 | -
HXAtex: Hexanoate transport via diffusion (extracellular to periplasm) | Hexanoate (n-C6:0) [extracellular space] ⇌ Hexanoate (n-C6:0) [periplasm] | several | - | - | -
HYXNtex: Hypoxanthine transport via diffusion (extracellular to periplasm) | Hypoxanthine [extracellular space] ⇌ Hypoxanthine [periplasm] | several | - | WP_012765665.1 or WP_015850496.1 | -
ILEtex: L-isoleucine transport via diffusion (extracellular to periplasm) | L-Isoleucine [extracellular space] ⇌ L-Isoleucine [periplasm] | several | - | WP_012765665.1 or WP_015850496.1 | -
Ktex: Potassium transport via diffusion (extracellular to periplasm) | Potassium [extracellular space] ⇌ Potassium [periplasm] | several | - | WP_012765665.1 or WP_015850496.1 | -
LALADGLUtex: L-alanyl-D-glutamate transport via diffusion (extracellular to periplasm) | L-alanine-D-glutamate [extracellular space] ⇌ L-alanine-D-glutamate [periplasm] | several | - | - | -
LALALGLUtex: L-alanyl-L-glutamate transport via diffusion (extracellular to periplasm) | L-alanine-L-glutamate [extracellular space] ⇌ L-alanine-L-glutamate [periplasm] | several | - | - | -
LEUtex: L-leucine transport via diffusion (extracellular to periplasm) | L-Leucine [extracellular space] ⇌ L-Leucine [periplasm] | several | - | WP_012765665.1 or WP_015850496.1 | -
LYStex: L-lysine transport via diffusion (extracellular to periplasm) | L-Lysine [extracellular space] ⇌ L-Lysine [periplasm] | several | - | WP_012765665.1 or WP_015850496.1 | -
MEOHtex: Methanol transport via diffusion (extracellular to periplasm) | Methanol [extracellular space] ⇌ Methanol [periplasm] | several | - | WP_012765665.1 or WP_015850496.1 | -
METtex: L-methionine transport via diffusion (extracellular to periplasm) | L-Methionine [extracellular space] ⇌ L-Methionine [periplasm] | several | - | - | -
MG2tex: Magnesium (Mg+2) transport via diffusion (extracellular to periplasm) | Magnesium [extracellular space] ⇌ Magnesium [periplasm] | several | - | WP_012765665.1 or WP_015850496.1 | -
MNtex: Manganese (Mn+2) transport via diffusion (extracellular to periplasm) | Mn2+ [extracellular space] ⇌ Mn2+ [periplasm] | several | - | WP_012765665.1 or WP_015850496.1 | -
NAtex: Sodium transport via diffusion (extracellular to periplasm) | Sodium [extracellular space] ⇌ Sodium [periplasm] | several | - | WP_012765665.1 or WP_015850496.1 | -
NH4tex: Ammonia transport via diffusion (extracellular to periplasm) | Ammonium [extracellular space] ⇌ Ammonium [periplasm] | several | - | WP_012765665.1 or WP_015850496.1 (can also be spontaneous) | -
NI2tex: Nickel transport via diffusion (extracellular to periplasm) | Nickel [extracellular space] ⇌ Nickel [periplasm] | several | - | WP_012765665.1 or WP_015850496.1 | -
NO2tex: Nitrite transport via diffusion (extracellular to periplasm) | Nitrite [extracellular space] ⇌ Nitrite [periplasm] | several | - | WP_012765665.1 or WP_015850496.1 | -
NO3tex: Nitrate transport via diffusion (extracellular to periplasm) | Nitrate [extracellular space] ⇌ Nitrate [periplasm] | several | - | WP_012765665.1 or WP_015850496.1 | -
OCTAtex: Octanoate transport via diffusion (extracellular to periplasm) | Octanoate (n-C8:0) [extracellular space] ⇌ Octanoate (n-C8:0) [periplasm] | several | - | - | -
PItex: Phosphate transport via diffusion (extracellular to periplasm) | Phosphate [extracellular space] ⇌ Phosphate [periplasm] | several | - | WP_012765665.1 or WP_015850496.1 | -
PNTOtex: Pantothenate transport via diffusion (extracellular to periplasm) | (R)-Pantothenate [extracellular space] ⇌ (R)-Pantothenate [periplasm] | several | - | - | -
PPAtex: Propionate transport via diffusion | Propionate (n-C3:0) [extracellular space] ⇌ Propionate (n-C3:0) [periplasm] | several | - | WP_012765665.1 or WP_015850496.1 | -
PROGLYtex: L-Prolinylglycine transport via diffusion (extracellular to periplasm) | L-Prolinylglycine [extracellular space] ⇌ L-Prolinylglycine [periplasm] | several | - | - | -
PYRtex: Pyruvate transport via diffusion (extracellular to periplasm) | Pyruvate [extracellular space] ⇌ Pyruvate [periplasm] | several | - | WP_012765665.1 or WP_015850496.1 | -
RIBtex: Ribose transport via diffusion (extracellular to periplasm) | D-Ribose [extracellular space] ⇌ D-Ribose [periplasm] | several | - | - | -
SERtex: L-serine transport via diffusion (extracellular to periplasm) | L-Serine [extracellular space] ⇌ L-Serine [periplasm] | several | - | - | -
SO4tex: Sulfate transport via diffusion (extracellular to periplasm) | Sulfate [extracellular space] ⇌ Sulfate [periplasm] | several | - | WP_012765665.1 or WP_015850496.1 | -
TARTRtex: Tartrate transport via diffusion (extracellular to periplasm) | L-tartrate [extracellular space] ⇌ L-tartrate [periplasm] | several | - | - | -
VALtex: L-valine transport via diffusion (extracellular to periplasm) | L-Valine [extracellular space] ⇌ L-Valine [periplasm] | several | - | WP_012765665.1 or WP_015850496.1 | -
Zn2tex: Zinc (Zn+2) transport via diffusion (extracellular to periplasm) | Zinc [extracellular space] ⇌ Zinc [periplasm] | several | - | WP_012765665.1 or WP_015850496.1 | -